Drug metabolism - other enzymes in Prevotella vespertina
Subsystem of 2608404.3 (emmamglass/ProbioticsAndWomensHealth), a genome-scale metabolic model of Prevotella vespertina. It holds 9 reactions and 9 genes.
The model file names no subsystems; reactions are grouped by the subsystem or pathway that their identifiers have in BiGG, VMH, KEGG or MetaCyc, so a group may be only a fragment of its pathway.
Identifiers like pfus:ADJ77_08725 are KEGG genes, often of other species, which seem to stand in for this genome's matching genes.

1. 5-fluorouridine:phosphate alpha-D-ribosyltransferase (rxn11757_c), EC 2.4.2.3
   5-FU + Ribose 1-phosphate => 5-Fluorouridine + Phosphate  (cytosol)
   Genes: pfus:ADJ77_08725

2. ATP:5-fluorouridine 5'-phosphotransferase (rxn11760_c), EC 2.7.1.48
   5-Fluorouridine + ATP <=> 5-Fluorouridine monophosphate + ADP + H+  (cytosol)
   Genes: pfus:ADJ77_10830 or pdn:HMPREF9137_0565

3. 6-Methylthiopurine 5'-Monophosphate Ribonucleotide:Diphosphate Phospho-D-Ribosyltransferase (rxn11766_c), EC 2.4.2.8
   6-Methylmercaptopurine + PRPP <=> 6-Methylthioinosine-5'-monophosphate + PPi + H+  (cytosol)
   Genes: pje:CRM71_02060

4. 6-Thioinosine 5'-Monophosphate:Diphosphate Phospho-D-Ribosyltransferase (rxn11765_c), EC 2.4.2.8
   Mercaptopurine + PRPP <=> 6-Thioinosine 5'-monophosphate + PPi + H+  (cytosol)
   Genes: pje:CRM71_02060

5. 6-thioinosine 5'-monophosphate:NAD+ oxidoreductase (rxn11768_c), EC 1.1.1.205
   6-Thioinosine 5'-monophosphate + H2O + NAD <=> 6-Thioxanthine 5'-monophosphate + NADH + H+  (cytosol)
   Genes: pdn:HMPREF9137_0247

6. 6-Thioxanthine 5'-Monophosphate:L-Glutamine Amido-Ligase (Amp-Forming) (rxn11772_c), EC 6.3.5.2
   H2O + ATP + L-Glutamine + 6-Thioxanthine 5'-monophosphate <=> 6-Thioguanosine monophosphate + PPi + AMP + L-Glutamate + 3 H+  (cytosol)
   Genes: pmz:HMPREF0659_A5937

7. 6-Thioguanosine Monophosphate:Diphosphate Phospho-D-Ribosyltransferase (rxn11773_c), EC 2.4.2.8
   Thioguanine + PRPP <=> PPi + H+ + 6-Thioguanosine monophosphate  (cytosol)
   Genes: pje:CRM71_02060

8. 5'-deoxy-5-fluorocytidine aminohydrolase (rxn11749_c), EC 3.5.4.5
   5'-Deoxy-5-fluorocytidine + H2O + H+ <=> Doxifluridine + NH3  (cytosol)
   Genes: dau:Daud_2046 or pje:CRM71_08020

9. ATP:5-fluorodeoxyuridine 5'-phosphotransferase (rxn11761_c), EC 2.7.1.21
   Floxuridine + ATP <=> 5-Fluorodeoxyuridine monophosphate + ADP + H+  (cytosol)
   Genes: pmz:HMPREF0659_A5428